536441.7 (emmamglass/ProbioticsAndWomensHealth): Lipopolysaccharide biosynthesis
Organism: Chryseobacterium taklimakanense
12 reactions and 15 genes.
The model file names no subsystems; reactions are grouped by the subsystem or pathway that their identifiers have in BiGG, VMH, KEGG or MetaCyc, so a group may be only a fragment of its pathway.
The model names genes by KEGG entries, such as lyj:FKV23_08795. These are probably homologs, not this organism's own genes.

1. 2-Dehydro-3-deoxy-D-octonate-8-phosphate (rxn32365_c), EC 2.5.1.55, 4.1.2.16
   D-Arabinose5-phosphate + H2O + Phosphoenolpyruvate -> Phosphate + 3-Deoxy-D-manno-octulosonate8-phosphate  (cytosol)
   Genes: ctak:4412677_00493

2. 3-Deoxy-Manno-Octulosonate-8-Phosphatase (rxn32076_c), EC 3.1.3.45
   H2O + 3-Deoxy-D-manno-octulosonate8-phosphate -> Phosphate + KDO  (cytosol)
   Genes: ctak:4412677_01732

3. CTP:3-deoxy-D-manno-octulosonate cytidylyltransferase (rxn02405_c), EC 2.7.7.38
   CTP + KDO -> CMP-KDO + PPi + H+  (cytosol)
   Genes: lyj:FKV23_08795 or ctak:4412677_00510

4. Cmp-3-Deoxy-D-Manno-Oct-2-Ulosonate:(Kdo)-Lipid Iva 3-Deoxy-D-Manno-Oct-2-Ulosonate Transferase (rxn03439_c), EC 2.4.99.13
   CMP-KDO + KDO-lipid IV(A) <-> kdo2-lipid iva + CMP + H+  (cytosol)
   Genes: ctak:4412677_01294 or hhl:Halha_2401

5. LAUROYLACYLTRAN-RXN (rxn20026_c), EC 2.3.1.-, 2.3.1.241
   kdo2-lipid iva + Dodecanoyl-ACP <-> Lauroyl-KDO2-lipid IV(A) + ACP  (cytosol)
   Genes: ctak:4412677_00579

6. (3R)-3-Hydroxymyristoyl-[Acyl-Carrier Protein]:Udp-3-O-[(3R)-3-Hydroxymyristoyl]-Alpha-D-Glucosamine N-Acetyltransferase (rxn06723_c), EC 2.3.1.191
   UDP-2,3-bis(3-hydroxytetradecanoyl)glucosamine + ACP <-> UDP-3-O-(beta-hydroxymyristoyl)-D-glucosamine + HMA  (cytosol)
   Genes: ctak:4412677_01061 or ctak:4412677_01057

7. LpxC deacetylase (rxn31098_c), EC 3.5.1.108
   UDP-3-O-(beta-hydroxymyristoyl)-N-acetylglucosamine + H2O <-> Acetate + UDP-3-O-(beta-hydroxymyristoyl)-D-glucosamine  (cytosol)
   Genes: ctak:4412677_01060

8. (R)-3-Hydroxytetradecanoly-[Acyl-Carrier-Protein]:Udp-N-Acetyl-Glucosamine 3-O-(3-Hydroxytetradecanoyl)Transferase (rxn06729_c), EC 2.3.1.129
   UDP-N-acetylglucosamine + H+ + HMA <-> UDP-3-O-(beta-hydroxymyristoyl)-N-acetylglucosamine + ACP  (cytosol)
   Genes: ctak:4412677_01059

9. Cmp-3-Deoxy-D-Manno-Oct-2-Ulosonate:Lipid Iva 3-Deoxy-D-Manno-Oct-2-Ulosonate Transferase (rxn03182_c), EC 2.4.99.12
   CMP-KDO + Lipid IV(A) <-> KDO-lipid IV(A) + CMP + H+  (cytosol)
   Genes: ctak:4412677_01294 or hhl:Halha_2401

10. Udp-2,3-Diacylglucosamine Pyrophosphatase (rxn20046_c), EC 3.6.1.54
   H2O + UDP-2,3-bis(3-hydroxytetradecanoyl)glucosamine -> 2 H+ + UMP + Lipid X  (cytosol)
   Genes: ctak:4412677_02019 or buy:D8S85_15065

11. Udp-2,3-Bis(3-Hydroxytetradecanoyl)Glucosamine:2,3-Bis-(3-Hydroxytetradecanoyl)-Alpha-D-Glucosaminyl-1-Phosphate 2,3-Bis(3-Hydroxytetradecanoyl)-Glucosaminyltransferase (rxn03159_c), EC 2.4.1.182
   UDP-2,3-bis(3-hydroxytetradecanoyl)glucosamine + Lipid X <-> Lipid A disaccharide + UDP  (cytosol)
   Genes: ctak:4412677_01275

12. Lipid-A 4'-Kinase (rxn27286_c), EC 2.7.1.130
   ATP + Lipid A disaccharide <-> ADP + H+ + Lipid IV(A)  (cytosol)
   Genes: ctak:4412677_01144